# Tfe3
Organism: Rattus norvegicus (translated from human by orthology)
Identifier: A0A8I5ZPP5

Regulation collected from pathway and interaction resources:
- A0A8I6A6S0 activates Tfe3 [PhosphoSite, SIGNOR; PMID 32662822]
- A6K295 activates Tfe3 [PhosphoSite, SIGNOR; PMID 32662822]
- Signalling regulators without a cited paper, each activates Tfe3: Mafb, Stk11 [Wang]
- A0A0G2JSI8 regulates transcription of Tfe3 [HTRIdb; PMID 20610535]
- E2f3 induces transcription of Tfe3 [TRRUST, DoRothEA confidence D; PMID 12748276]
- Binding partners, no direction known: E2f3 [HPRD, Lit-BM-17, Wang; PMID 12748276]; Mitf [BioGRID, HINT, HPRD; PMID 11818452, 15507434, 33961781, 11930005]; Smad3 [HINT, HPRD, Wang; PMID 10557285, 12551947, 10973944]; Smad4 [HINT, HPRD, Wang; PMID 10557285, 12551947]; Tfe3 [HINT, HPRD; PMID 2044953, 34225079]; Tfeb [HINT, HPRD; PMID 26496610, 33961781, 9806910]